Organism: Quercus lobata
Source: MapMan bin assignment (PLAZA 5.0)

Genes assigned to this bin (1):
- PRT6 (proteolysis 6)

MapMan bin: Protein homeostasis > ubiquitin-proteasome system > N-degron pathways > Arg/N-degron pathway > Arg/N-recognin activities > type-I-residues E3 ubiquitin ligase (PRT6)
Identifier: 19.2.1.2.2.1
Parent bin: Protein homeostasis > ubiquitin-proteasome system > N-degron pathways > Arg/N-degron pathway > Arg/N-recognin activities
